One subsystem of AGORA2 Lactobacillus animalis NP51, a genome-scale metabolic model of Lactobacillus animalis NP51, version 2.01: 4 reactions and 3 genes.
Reactions are grouped by the subsystem they have in other AGORA2 strains.

- H2O + N6-Acetyl-LL-2,6-diaminoheptanedioate ⇌ LL-2,6-Diaminoheptanedioate + Acetate in the cytoplasm. N-acetyl-L,L-diaminopimelate deacetylase (EC 3.5.1.47), encoded by C0L91_RS02475. MetaNetX MNXR6536.
- LL-2,6-Diaminoheptanedioate ⇌ meso-2,6-Diaminoheptanedioate in the cytoplasm. diaminopimelate epimerase (EC 5.1.1.7), encoded by C0L91_RS02460. MetaNetX MNXR1432.
- meso-2,6-Diaminoheptanedioate + H+ → CO2 + L-lysine in the cytoplasm. diaminopimelate decarboxylase (EC 4.1.1.20), encoded by C0L91_RS02465. MetaNetX MNXR1430.
- L-2-Amino-6-oxopimelate → H2O + H+ + 2,3,4,5-Tetrahydrodipicolinate in the cytoplasm. L-2-Amino-6-oxopimelate conversion to 2,3,4,5-Tetrahydrodipicolinate (spontaneous), no gene assigned. MetaNetX MNXR15641.

Subsystem: Lysine metabolism